Isoleucine, leucine, valine biosynthesis in Phnomibacter ginsenosidimutans SB-02

Genome GCF_009740285.1 (Bacteroidota); 8 of 11 orthologous groups present.

- IlvB, Acetolactate synthase large subunit (COG0028; EC 2.2.1.6): GLV81_RS11970 (WP_157479074.1, 578 aa)
- IlvH, Acetolactate synthase small subunit (COG0440; EC 2.2.1.6): GLV81_RS11975 (WP_246185964.1, 214 aa)
- IlvC, Ketol-acid reductoisomerase (COG0059; EC 1.1.1.86): GLV81_RS11980 (WP_157479075.1, 351 aa)
- IlvD, Dihydroxyacid dehydratase (COG0129; EC 4.2.1.9): GLV81_RS11965 (WP_157479073.1, 562 aa)
- LeuA, Isopropylmalate synthase (COG0119; EC 2.3.3.13): GLV81_RS04655 (WP_197428941.1, 284 aa), GLV81_RS11950 (WP_157479070.1, 402 aa), GLV81_RS20980 (WP_281350762.1, 61 aa), GLV81_RS20985 (WP_281350763.1, 430 aa)
- LeuD, 3-isopropylmalate dehydratase small subunit (COG0066; EC 4.2.1.33): GLV81_RS02050 (WP_157476405.1, 198 aa)
- IlvE, Branched-chain amino acid aminotransferase (COG0115; EC 2.6.1.42): GLV81_RS06535 (WP_157477899.1, 285 aa), GLV81_RS11960 (WP_157479072.1, 301 aa), GLV81_RS13975 (WP_157479415.1, 354 aa), GLV81_RS15205 (WP_157479632.1, 279 aa)
- AspB, Alanine aminotransferase (COG0436; EC 2.6.1.2): GLV81_RS04180 (WP_157477140.1, 398 aa), GLV81_RS08080 (WP_157478407.1, 384 aa), GLV81_RS08665 (WP_157478514.1, 397 aa), GLV81_RS15885 (WP_246186071.1, 339 aa), GLV81_RS20690 (WP_246186070.1, 116 aa), GLV81_RS20950 (WP_281350758.1, 184 aa), GLV81_RS20955 (WP_281350759.1, 208 aa)
Not found in this genome: IlvA (COG1171), LeuC (COG0065), TyrB (COG1448)
